Pathway: Streptomycin biosynthesis - Methylocaldum szegediense
KEGG pathway msze00521
Organism: Methylocaldum szegediense (Prokaryotes > Bacteria > other Gammaproteobacteria > Methylocaldum)
Genes are placed on KEGG's reference pathway by orthology. The organism may not use every step.
Class: Metabolism > Biosynthesis of other secondary metabolites

dTDP-L-Rha biosynthesis, Glc-1P => dTDP-L-Rha (module M00793, complete in this genome)
1) D-Glucose 1-phosphate => dTDP-glucose. dTTP + D-Glucose 1-phosphate <=> Diphosphate + dTDP-glucose (R02328, EC 2.7.7.24). Catalysed by glucose-1-phosphate thymidylyltransferase: rfbA (MSZNOR_3874).
2) dTDP-glucose => dTDP-4-oxo-6-deoxy-D-glucose. dTDP-glucose <=> dTDP-4-oxo-6-deoxy-D-glucose + H2O (R06513, EC 4.2.1.46). Catalysed by dTDP-glucose 4,6-dehydratase: rffG (MSZNOR_3875).
3) dTDP-4-oxo-6-deoxy-D-glucose <=> dTDP-4-dehydro-beta-L-rhamnose (R06514, EC 5.1.3.13). Catalysed by dTDP-4-dehydrorhamnose 3,5-epimerase: rfbC (MSZNOR_3873).
4) dTDP-4-dehydro-beta-L-rhamnose => dTDP-L-rhamnose. dTDP-L-rhamnose + NADP+ <=> dTDP-4-dehydro-beta-L-rhamnose + NADPH + H+ (R02777, EC 1.1.1.133). Catalysed by dTDP-4-dehydrorhamnose reductase: rfbD (MSZNOR_3872).

Further reactions
  D-Glucose 1-phosphate <=> D-Glucose 6-phosphate (R08639, EC 5.4.2.2). Catalysed by phosphoglucomutase: pgm (MSZNOR_3405).
  D-Glucose 6-phosphate <=> 1D-myo-Inositol 3-phosphate (R07324, EC 5.5.1.4). Catalysed by myo-inositol-1-phosphate synthase: ino (MSZNOR_4995).
  1D-myo-Inositol 3-phosphate => myo-Inositol. 1D-myo-Inositol 3-phosphate + H2O <=> myo-Inositol + Orthophosphate (R01187, EC 3.1.3.25). Catalysed by myo-inositol-1(or 4)-monophosphatase: MSZNOR_1334, suhB (MSZNOR_2475), suhB (MSZNOR_3059).
  D-Glucose => D-Glucose 6-phosphate. ATP + D-Glucose <=> ADP + D-Glucose 6-phosphate (R00299, EC 2.7.1.2). Catalysed by glucokinase: glk (MSZNOR_3612).

Modules complete in this genome
  dTDP-L-Rha biosynthesis, Glc-1P => dTDP-L-Rha (M00793)
